MapMan bin: Cell cycle organisation > cytokinesis > cell-plate formation > cell-plate-SNARE assembly protein (SEC11/KEULE)
Species: Elaeis guineensis
Database: MapMan bin assignment (PLAZA 5.0)
Identifier: 13.4.2.4
Parent bin: Cell cycle organisation > cytokinesis > cell-plate formation

Genes assigned to this bin (4):
p5.00_sc00062_p0057, p5.00_sc00340_p0004, p5.00_sc00561_p0002, p5.00_sc00561_p0003
